Pathway: Monobactam biosynthesis - Sphingomonas naphthae
KEGG pathway snap00261
Organism: Sphingomonas naphthae (Prokaryotes > Bacteria > Alphaproteobacteria > Sphingomonas)
Genes are placed on KEGG's reference pathway by orthology. The organism may not use every step.
Class: Metabolism > Biosynthesis of other secondary metabolites

Monobactams are beta-lactam antibiotics containing a monocyclic beta-lactam nucleus, which is structurally different from penicillin and cephalosporin core structures with another fused ring. This diagram shows biosynthesis of nocardicin A, a naturally occurring monobactam, via the pentapeptide formed by condensation of L-4-hydroxyphenylglycine (L-pHPG), L-arginine and L-serine. Other naturally occurring monobactams are also shown but the biosynthetic pathway is not yet fully characterized. Sulfazecin and other 3-aminomonobactamic acid derivatives are derived from serine or threonine, and tabtoxinine-beta-lactam is a phytotoxin. Aztreonam, a synthetic monobactam originally isolated as SQ 26,180 from Chromobacterium violaceum, is the first clinically used monobactam.

## Reactions
  L-Aspartate => 4-Phospho-L-aspartate. ATP + L-Aspartate <=> ADP + 4-Phospho-L-aspartate (R00480, EC 2.7.2.4). Catalysed by aspartate kinase: PQ455_08280.
  Sulfate => Adenylyl sulfate. ATP + Sulfate <=> Diphosphate + Adenylyl sulfate (R00529, EC 2.7.7.4). Catalysed by bifunctional enzyme CysN/CysC: cysN (PQ455_18315); sulfate adenylyltransferase subunit 2: cysD (PQ455_18310).
  Pyruvate + L-Aspartate 4-semialdehyde => (2S,4S)-4-Hydroxy-2,3,4,5-tetrahydrodipicolinate. L-Aspartate 4-semialdehyde + Pyruvate <=> (2S,4S)-4-Hydroxy-2,3,4,5-tetrahydrodipicolinate + H2O (R10147, EC 4.3.3.7). Catalysed by 4-hydroxy-tetrahydrodipicolinate synthase: dapA (PQ455_06600).
  (2S,4S)-4-Hydroxy-2,3,4,5-tetrahydrodipicolinate => 2,3,4,5-Tetrahydrodipicolinate. 2,3,4,5-Tetrahydrodipicolinate + NAD+ + H2O <=> (2S,4S)-4-Hydroxy-2,3,4,5-tetrahydrodipicolinate + NADH + H+ (R04198, EC 1.17.1.8). Catalysed by 4-hydroxy-tetrahydrodipicolinate reductase: dapB (PQ455_05555).
  (2S,4S)-4-Hydroxy-2,3,4,5-tetrahydrodipicolinate => 2,3,4,5-Tetrahydrodipicolinate. 2,3,4,5-Tetrahydrodipicolinate + NADP+ + H2O <=> (2S,4S)-4-Hydroxy-2,3,4,5-tetrahydrodipicolinate + NADPH + H+ (R04199, EC 1.17.1.8). Catalysed by 4-hydroxy-tetrahydrodipicolinate reductase: dapB.
  (S)-4-Hydroxymandelate => 4-Hydroxyphenylglyoxylate. (S)-4-Hydroxymandelate + Oxygen <=> 4-Hydroxyphenylglyoxylate + Hydrogen peroxide (R06633, EC 1.1.3.46). Catalysed by 4-hydroxymandelate oxidase: PQ455_04365.

## Other genes on the map
  PQ455_05220: aspartate-semialdehyde dehydrogenase [K00133; EC 1.2.1.11]
